Glycogen biosynthesis in Torulaspora globosa

Class: Glycan biosynthesis. Proteins placed by automatic annotation (unreviewed entries).

Member: glycogen(starch) synthase (EC 2.4.1.11). Genes: HG536_0G01450 (A0A7G3ZLA0), HG537_0D02060 (A0A7H9HUU3)
  [(1->4)-alpha-D-glucosyl](n) + UDP-alpha-D-glucose = [(1->4)-alpha-D-glucosyl](n+1) + UDP + H(+) [RHEA:18549]
Other members. Genes: HG536_0G03460 (A0A7G3ZLU8), HG537_0H03170 (A0A7H9HXU4)
